Organism: Daucus carota subsp. Sativus
Source: CarrotCyc enzyme list, placed on PMN pathways by enzyme name (computationally predicted pathway/genome database)

Steps:
1. gibberellin A12 + 2-oxoglutarate + dioxygen => gibberellin A14 + succinate + CO2 (EC 1.14.11)
   no enzyme is linked to this step in the database
2. gibberellin A14 + dioxygen + 2-oxoglutarate => gibberellin A37 + CO2 + succinate (EC 1.14.11)
   enzyme: (gibberellin-14), 2-oxoglutarate:oxygen oxidoreductase, encoded by DCAR_010248
3. gibberellin A15 (open lactone form) + 2-oxoglutarate + dioxygen => gibberellin A37 + succinate + CO2 (EC 1.14.11)
   no enzyme is linked to this step in the database
4. gibberellin A37 + 2-oxoglutarate + dioxygen => gibberellin A36 + succinate + CO2 + H2O (EC 1.14.11)
   no enzyme is linked to this step in the database
   follows step 2
5. gibberellin A36 + dioxygen + 2-oxoglutarate + NADP+ => gibberellin A4 + succinate + 2 CO2 + NADPH (EC 1.14.11)
   enzyme: (gibberellin-36), 2-oxoglutarate:oxygen oxidoreductase, encoded by DCAR_010248

Genes (1): DCAR_010248

The pathway described above is: gibberellin biosynthesis II (early C-3 hydroxylation)

Identifier: PWY-5036
Pathway class: Gibberellin biosynthesis
Linked pathways: gibberellin A15 (open lactone form) -> gibberellin biosynthesis I (non C-3, non C-13 hydroxylation); gibberellin A12 -> GA12 biosynthesis
Evidence in the reference record: experimental
References: PMID 2236013

Summary (from the reference record of this pathway):
General information: At the time of this review, 136 fully characterized gibberellins (starting with GA1 [PMID 5638147]) have been identified in more than a hundred vascular plant species, seven bacteria and seven fungi [PMID 11986764]. Of these gibberellins only a few have biological activity. Many of the GAs identified early in the history of the discovery of these hormones are the ones which possess the highest biological activity. These include GA1, GA3, GA4, GA5, GA6 and GA7. GA1 is the most active GA for stem elongation in Zea mays and Pisum sativum, while GA4 is the most active GA in Cucurbitaceae and in Arabidopsis thaliana. GA3 (gibberellic acid), on the other hand, has been identified in more than 40 plants and is the major GA in the fungus Gibberella fujikuroi. GA3 is used commercially to promote seed germination, stem elongation and fruit growth. In Lolium, GA5 and GA6 have been shown to enhance flowering, whilst GA1 and GA4 enhanced stem elongation [PMID 12475622]. Gibberellins are diterpenes which, in higher plants, are synthesized in the plastids from glyceraldehyde-3-phosphate and pyruvate via the isopentenyl diphosphate (IPP). They all have either 19 or 20 carbon units grouped into either four or five ring systems (see C20 skeleton and C19 skeleton, respectively). The fifth ring is a lactone ring. GAs containing a tetracyclic ent-gibberellane structure (C20 skeleton) are called C20-GAs, whereas GAs containing a pentacyclic 20-nor-ent-gibberellane structure (C19 skeleton) are called C19-GAs. C20-GAs do not usually have biological activity but can be metabolized to active C19-GAs (note that not all C19-GAs are bioactive). Gibberellins are believed to be synthesized in young tissues of the shoot and also the developing seed. It is uncertain whether young root tissues also produce gibberellins. There is also some evidence that leaves may be the source of some biosynthesis. Active gibberellins show many physiological effects, each depending on the type of gibberellin present as well as the species of plant. Some of the physiological processes stimulated by gibberellins are: i) stimulation of stem elongation by stimulating cell division and elongation, ii) stimulation of bolting/flowering in response to long days, iii) interruption of seed dormancy in plants requiring stratification or light to induce germination, iv) stimulation of enzyme production (α-amylases) in germinating cereal grains for mobilization of seed reserves, v) induction of maleness in dioecious flowers (sex expression), vi) parthenocarpic (seedless) fruit development, and vii) delay of senescence in leaves and citrus fruits. Certain commercial chemicals which are used to stunt growth do so in part because they block the synthesis of gibberellins. Some of these chemicals are phosphon D, amo-1618, cycocel, ancymidol and paclobutrazol (more inhibitors of GA biosynthesis can be found in ). During active growth, the plant will maintain gibberellin homeostasis by metabolizing most gibberellins by rapid hydroxylation to inactive conjugates. Active gibberellin A3 is degraded much slower which helps to explain the symptoms observed in the disease bakanae caused by the rice pathogen Gibberella fujikuroi. This pathogen produces large amounts of GA3 which it secretes. Inactive conjugates might be stored or translocated via the phloem and xylem before their release (activation) at the proper time and in the proper tissue. This pathway: GA12, the first true gibberellin is synthesized in plastids (see GA12 biosynthesis). It is then further oxidized in the cytosol to a wide range of gibberellins. Depending on the sequence of hydroxylation at the 3β- and 13-positions, parallel pathways branch from GA12 to the C19-GAs, the number and prevalence of these branch pathways varying from species to species. The presence of the early C3-hydroxylation branch pathway, a pathway originating from GA12 and leading to the hydroxylated C19 GA4 via formation of GA14 has been demonstrated in particular in the developing seedlings and endosperm of the pumpkin Cucurbita maxima [PMID 6126862, 9286114]. It was also shown that GA15 could be the subject of C3-hydroxylation, thereby linking the C-3 hydroxylation pathway to the gibberellin biosynthesis I (non C-3, non C-13 hydroxylation). Enzymes: The reactions of this pathway are catalyzed by 2-oxoglutarate-dependent dioxygenases. The first enzyme, gibberellin 3β-hydroxylase catalyzes the hydroxylation of the C-3 carbon of GA12 or GA15. These enzymes generally have broad spectrum of substrates and do not therefore specifically catalyze the early C-3 hydroxylation but also the 3β-hydroxylation reactions of late C-3 hydroxylation pathways. (Note: one pumpkin enzyme encoded by G-9087, however, was shown to specifically catalyze the late C-3 hydroxylation of GA9 to GA4). Gibberellin 20-oxidase, catalyzes the removal of C-20, thereby forming the C19-skeleton in GA4. This enzyme performs the sequential oxidation of C-20 to the alcohol and aldehyde, followed by the removal of the C atom through formation of the 4, 10-lactone ring. The alcohol intermediates (GA15 and GA37) must be in their open lactone form (free alcohol) to be catalyzed by the enzyme. Those gibberellins are however extracted from plants in their closed δ-lactone form (gibberellin A15 (closed lactone form) and gibberellin A37 (closed lactone form)) which is no longer oxidized by GA20-oxidases. Although it is not certain whether this form occurs naturally in planta or is an artifact of the extraction procedure, it is interesting to note that spinach cell-free extracts contain an enzyme able to catalyze the conversion of the δ-lactone form to some free alcohol forms.
